Nitrate reduction (denitrification) in Pseudoduganella guangdongensis

Class: Nitrogen metabolism. Proteins placed by automatic annotation (unreviewed entries).

Sub-pathway: dinitrogen from nitrate
Step 4 of 4: nitrous-oxide reductase (EC 1.7.2.4). Genes: nosZ (GTP41_10010, A0A6N9HFV6)
  N2 + 2 Fe(III)-[cytochrome c] + H2O = nitrous oxide + 2 Fe(II)-[cytochrome c] + 2 H(+) [RHEA:43108]
